Protoporphyrin-IX biosynthesis in Acinetobacter boissieri

Class: Porphyrin-containing compound metabolism. Proteins placed by automatic annotation (unreviewed entries).

Sub-pathway: 5-aminolevulinate from L-glutamyl-tRNA(Glu)
Step 1 of 2: glutamyl-tRNA reductase (EC 1.2.1.70). Genes: hemA (SAMN05421733_10466, A0A1G6H7F0)
  (S)-4-amino-5-oxopentanoate + tRNA(Glu) + NADP(+) = L-glutamyl-tRNA(Glu) + NADPH + H(+) [RHEA:12344]
Step 2 of 2: glutamate-1-semialdehyde 2,1-aminomutase (EC 5.4.3.8). Genes: hemL (SAMN05421733_10424, A0A1G6H5Y8)
  (S)-4-amino-5-oxopentanoate = 5-aminolevulinate [RHEA:14265]

Sub-pathway: coproporphyrinogen-III from 5-aminolevulinate
Step 1 of 4: porphobilinogen synthase (EC 4.2.1.24). Genes: SAMN05421733_10558 (A0A1G6HDT5)
  2 5-aminolevulinate = porphobilinogen + 2 H2O + H(+) [RHEA:24064]
Step 2 of 4: hydroxymethylbilane synthase (EC 2.5.1.61). Genes: hemC (SAMN05421733_106186, A0A1G6HQP4)
  4 porphobilinogen + H2O = hydroxymethylbilane + 4 NH4(+) [RHEA:13185]
Step 3 of 4: uroporphyrinogen-III synthase (EC 4.2.1.75). Genes: SAMN05421733_106187 (A0A1G6HNK5)
  hydroxymethylbilane = uroporphyrinogen III + H2O [RHEA:18965]
Step 4 of 4: uroporphyrinogen decarboxylase (EC 4.1.1.37). Genes: hemE (SAMN05421733_108150, A0A1G6IJ26)
  uroporphyrinogen III + 4 H(+) = coproporphyrinogen III + 4 CO2 [RHEA:19865]

Sub-pathway: protoporphyrin-IX from protoporphyrinogen-IX
Step 1 of 1. Genes: SAMN05421733_11092 (A0A1G6JAX1)
  protoporphyrinogen IX + 3 A = protoporphyrin IX + 3 AH2 [RHEA:62000]
